Lactose Synthesis (SMP0087323, PW088342)

Organism: Rattus norvegicus
Category: Metabolic
Propagated by homology from PW000049

Description
Lactose synthesis occurs only in the mammary glands, producing lactose (4-O-B-D-galactosylpyranosyl-a-D-glucopyranoside), the major sugar in milk. Lactose is created by joining two monosaccarides with a B1,4 glycosidic bond. Glucose is first converted to UDP-galactose via the enzyme galactose-1-phosphate uridylyltransferase. UDP-galactose is then transported into the Golgi by the UDP galactose translocator, an antiporter which uses facilitated transport to move UDP galactose into the Golgi and exports UMP. Once inside the Golgi, the UDP galactose and glucose (which moves into the golgi via the GLUT-1 transporter) become substrates for the lactose synthase enzyme complex, comprised of the enzymatic subunit, galactosyltransferase with its regulatory subunit, Alpha-lactalbumin. Lactose synthase creates lactose through bonding galactose from UDP to glucose through a glycosidic bond. Although GT is found in many tissues in the body, Alpha-lactalbumin is only found on the inner surface of the Golgi in the mammary glands, limiting lactose production to the mammaries.

Proteins
Solute carrier family 2, facilitated glucose transporter member 1 (Slc2a1, P11167); UMP-CMP kinase (Cmpk1, Q4KM73); Alpha-lactalbumin (Lalba, P00715); Soluble calcium-activated nucleotidase 1 (Cant1, Q4V8N9); UDP-N-acetylglucosamine transporter (Slc35a3, Q6AXR5); Beta-1,4-galactosyltransferase 3 (B4galt3, Q6P768); UTP--glucose-1-phosphate uridylyltransferase (Ugp2, F1LQ84); Galactose-1-phosphate uridylyltransferase (Galt, Q4KM61); Nucleoside diphosphate kinase B (Nme2, P19804); Glucose-6-phosphatase (G6pc, Q5FVC9)

Metabolites
Adenosine diphosphate; Adenosine triphosphate; D-Glucose; Galactose 1-phosphate; Glucose 1-phosphate; Phosphate; Phosphoric acid; Pyrophosphate; Uridine 5'-diphosphate; Uridine 5'-monophosphate; Uridine diphosphate glucose; Uridine diphosphategalactose; Uridine triphosphate; Water; α-Lactose

Reactions and transport
1. Adenosine triphosphate + Uridine 5'-diphosphate => Adenosine diphosphate + Uridine triphosphate; catalysed by Nucleoside diphosphate kinase B (Nme2); in Cytosol
2. Glucose 1-phosphate + Uridine triphosphate => Pyrophosphate + Uridine diphosphate glucose; catalysed by UTP--glucose-1-phosphate uridylyltransferase (Ugp2); EC 2.7.7.9; in Cytosol
3. Uridine 5'-diphosphate + Water => Uridine 5'-monophosphate + Phosphoric acid; catalysed by Soluble calcium-activated nucleotidase 1 (Cant1); EC 3.6.1.6; in Golgi apparatus
4. Transport: Uridine diphosphategalactose [Cytosol] + Uridine 5'-monophosphate [Golgi apparatus] => Uridine diphosphategalactose [Golgi apparatus] + Uridine 5'-monophosphate [Cytosol]; transporter: UDP-N-acetylglucosamine transporter (Slc35a3)
5. Adenosine triphosphate + Uridine 5'-monophosphate => Adenosine diphosphate + Uridine 5'-diphosphate; catalysed by UMP-CMP kinase (Cmpk1); in Cytosol
6. Glucose 1-phosphate + Uridine diphosphategalactose <=> Galactose 1-phosphate + Uridine diphosphate glucose; catalysed by Galactose-1-phosphate uridylyltransferase (Galt); EC 2.7.7.12; in Cytosol
7. Glucose 1-phosphate + Water => Phosphate + D-Glucose; catalysed by Glucose-6-phosphatase (G6pc); EC 3.1.3.9; in Cytosol
8. Transport: D-Glucose [Cytosol] => D-Glucose [Golgi apparatus]; transporter: Solute carrier family 2, facilitated glucose transporter member 1 (Slc2a1)
9. D-Glucose + Uridine diphosphategalactose => α-Lactose + Uridine 5'-diphosphate; catalysed by Lactose synthase (B4galt3, Lalba); in Golgi apparatus